Fanconi anemia pathway - Vulpes vulpes (red fox)
KEGG pathway vvp03460
Organism: Vulpes vulpes (red fox) (Eukaryotes > Animals > Mammals > Carnivora)
Genes are placed on KEGG's reference pathway by orthology. The organism may not use every step.
Class: Genetic Information Processing > Replication and repair

Interactions and regulation (reference wiring, genes placed by orthology):
  Key: -> activation, -| inhibition, => induced expression, =| repressed expression, --- binding, -+- dissociation, ..> indirect effect, -/- lost interaction, ... state change.
  The complex of ATRIP + ATR phosphorylates FANCM, FANCA, FANCG and FANCI
  FANCM --- FAAP24; CENPS/CENPX
  FAAP24 --- TELO2
  TELO2 -> ATR
  ATR phosphorylates BRCA1
  the complex of USP1 + WDR48 -| FANCL
  The complex of FANCM + FANCG + FANCL + FAAP100 + FANCA + FANCB + UBE2T + CENPS/CENPX + FANCC + FAAP24 + HES1 + FANCE ubiquitinates FANCI and FANCD2
  FANCD2 -> BRCA2; FAN1
  BRCA2 -> RAD51
  FAN1 -> the complex of MLH1 + PMS2
  the complex of BLM + RMI1 + TOP3B/TOP3A --- FANCM; RPA1 group (RPA1, RPA2, RPA3, RPA4)
  BRIP1 --- the complex of PALB2 + BRCA2
  BRIP1 -> the complex of MLH1 + PMS2
  the complex of PALB2 + BRCA2 -> RAD51C

Genes:
  REV3L (112925183): DNA polymerase zeta catalytic subunit isoform X1 [K02350; EC 2.7.7.7]
  TOP3B (112907457): DNA topoisomerase 3-beta-1 [K03165; EC 5.6.2.1]
  TOP3A (112924950): DNA topoisomerase 3-alpha isoform X1 [K03165; EC 5.6.2.1]
  POLH (112914023): DNA polymerase eta isoform X1 [K03509; EC 2.7.7.7]
  POLI (112919274): DNA polymerase iota isoform X1 [K03510; EC 2.7.7.7]
  POLK (112919752): DNA polymerase kappa isoform X1 [K03511; EC 2.7.7.7]
  REV1 (112915161): DNA repair protein REV1 isoform X1 [K03515; EC 2.7.7.-]
  RAD51 (112919949): DNA repair protein RAD51 homolog 1 [K04482]
  HES1 (112925420): transcription factor HES-1 [K06054]
  ATR (112934959): serine/threonine-protein kinase ATR isoform X1 [K06640; EC 2.7.11.1]
  RPA1 (112933167): replication protein A 70 kDa DNA-binding subunit [K07466]
  MLH1 (112921667): DNA mismatch repair protein Mlh1 isoform X1 [K08734]
  BRCA2 (112918664): breast cancer type 2 susceptibility protein [K08775]
  MUS81 (112924243): crossover junction endonuclease MUS81 isoform X1 [K08991; EC 3.1.22.-]
  SLX4 (112923260): structure-specific endonuclease subunit SLX4 [K10484]
  BRCA1 (112910801): breast cancer type 1 susceptibility protein [K10605; EC 2.3.2.27]
  FANCL (112915267): E3 ubiquitin-protein ligase FANCL [K10606; EC 2.3.2.27]
  RPA2 (112931729): replication protein A 32 kDa subunit isoform X1 [K10739]
  RPA3 (112923925): replication protein A 14 kDa subunit [K10740]
  RPA4 (112910227): LOW QUALITY PROTEIN: replication protein A 30 kDa subunit [K10741]
  ERCC4 (112923338): DNA repair endonuclease XPF isoform X1 [K10848; EC 3.1.-.-]
  ERCC1 (112931206): DNA excision repair protein ERCC-1 isoform X1 [K10849]
  PMS2 (112909998): mismatch repair endonuclease PMS2 isoform X1 [K10858]
  RAD51C (112917927): DNA repair protein RAD51 homolog 3 isoform X1 [K10870]
  EME1 (112917857): crossover junction endonuclease EME1 [K10882; EC 3.1.22.-]
  EME2 (112909014): LOW QUALITY PROTEIN: probable crossover junction endonuclease EME2 [K10883]
  FANCA (112924641): Fanconi anemia group A protein-like isoform X1 [K10888]
  FANCB (112910548): Fanconi anemia group B protein [K10889]
  FANCC (112908709): Fanconi anemia group C protein [K10890]
  FANCD2 (112933672): Fanconi anemia group D2 protein [K10891]
  FANCE (112913924): Fanconi anemia group E protein [K10892]
  FANCG (112930868): Fanconi anemia group G protein [K10894]
  FANCI (112921747): Fanconi anemia group I protein [K10895]
  FANCM (112921475): Fanconi anemia group M protein [K10896]
  PALB2 (112908291): partner and localizer of BRCA2 isoform X1 [K10897]
  FAAP24 (112928449): Fanconi anemia core complex-associated protein 24 isoform X1 [K10898]
  BLM (112921453): Bloom syndrome protein [K10901; EC 5.6.2.4]
  ATRIP (112912053): ATR-interacting protein isoform X1 [K10905]
  RMI1 (112911629): recQ-mediated genome instability protein 1 [K10990]
  FAAP100 (112920678): Fanconi anemia core complex-associated protein 100 [K10993]
  TELO2 (112909072): telomere length regulation protein TEL2 homolog [K11137]
  CENPS (112929732): centromere protein S-like isoform X1 [K11511]
  USP1 (112926075): ubiquitin carboxyl-terminal hydrolase 1 isoform X1 [K11832; EC 3.4.19.12]
  UBE2T (112934543): ubiquitin-conjugating enzyme E2 T [K13960; EC 2.3.2.23]
  SLX1A (112929339): structure-specific endonuclease subunit SLX1 [K15078; EC 3.6.1.-]
  CENPX (112920910): centromere protein X isoform X1 [K15360]
  WDR48 (112921643): WD repeat-containing protein 48 isoform X1 [K15361]
  BRIP1 (112917947): Fanconi anemia group J protein [K15362; EC 5.6.2.3]
  FAN1 (112910162): fanconi-associated nuclease 1 isoform X1 [K15363; EC 3.1.21.-, 3.1.4.1]
  POLN (112920223): DNA polymerase nu [K16618; EC 2.7.7.7]
